Protein homeostasis > ubiquitin-proteasome system > ubiquitin-fold protein deconjugation > ubiquitin deconjugation > UBP deubiquitinase activities > deubiquitinase (UBP1-2)
Sequoiadendron giganteum, MapMan bin assignment (PLAZA 5.0)

Identifier: 19.2.3.1.1.1
Parent bin: Protein homeostasis > ubiquitin-proteasome system > ubiquitin-fold protein deconjugation > ubiquitin deconjugation > UBP deubiquitinase activities

Genes assigned to this bin (3):
- SEGI_06521
- SEGI_11917
- SEGI_19895
